1-deoxy-D-xylulose 5-phosphate biosynthesis in Mucilaginibacter mallensis

Class: Metabolic intermediate biosynthesis. Proteins placed by automatic annotation (unreviewed entries).

Sub-pathway: 1-deoxy-D-xylulose 5-phosphate from D-glyceraldehyde 3-phosphate and pyruvate
Step 1 of 1: 1-deoxy-D-xylulose-5-phosphate synthase (EC 2.2.1.7). Genes: dxs (SAMN05216490_0357, A0A1H1NM78)
  D-glyceraldehyde 3-phosphate + pyruvate + H(+) = 1-deoxy-D-xylulose 5-phosphate + CO2 [RHEA:12605]
